Pathway: Glutathione metabolism - Staphylococcus roterodami
KEGG pathway srot00480
Organism: Staphylococcus roterodami (Prokaryotes > Bacteria > Bacilli > Staphylococcus)
Projected from a reference pathway through KEGG orthologs, so not all of it need apply to this organism.
Class: Metabolism > Metabolism of other amino acids

Reactions:
  5-Oxoproline => L-Glutamate. ATP + 5-Oxoproline + 2 H2O <=> ADP + Orthophosphate + L-Glutamate (R00251, EC 3.5.2.9). Catalysed by 5-oxoprolinase (ATP-hydrolysing) subunit A: pxpA (ML435_07520).
  Glutathione => Glutathione disulfide. Hydrogen peroxide + 2 Glutathione <=> Glutathione disulfide + 2 H2O (R00274, EC 1.11.1.9). Catalysed by glutathione peroxidase: ML435_06010, ML435_12650.
  Glutathione => Cys-Gly + L-Glutamate. Glutathione + H2O <=> Cys-Gly + L-Glutamate (R00494, EC 3.4.19.13). Catalysed by gamma-glutamyltranspeptidase / glutathione hydrolase: ggt (ML435_00855).
  Cys-Gly => Glycine + L-Cysteine. Cys-Gly + H2O <=> L-Cysteine + Glycine (R00899, EC 3.4.11.1). Catalysed by leucyl aminopeptidase: ML435_04220.
  Glutathione + L-Amino acid => (5-L-Glutamyl)-L-amino acid + Cys-Gly. Glutathione + L-Amino acid <=> Cys-Gly + (5-L-Glutamyl)-L-amino acid (R01262, EC 2.3.2.2). Catalysed by gamma-glutamyltranspeptidase / glutathione hydrolase: ggt.
  R-S-Glutathione => R-S-Cysteinylglycine + L-Glutamate. R-S-Glutathione + H2O <=> R-S-Cysteinylglycine + L-Glutamate (R03916, EC 2.3.2.2). Catalysed by gamma-glutamyltranspeptidase / glutathione hydrolase: ggt.
  R-S-Cysteinylglycine => S-Substituted L-cysteine + Glycine. R-S-Cysteinylglycine + H2O <=> S-Substituted L-cysteine + Glycine (R04951, EC 3.4.11.1). Catalysed by leucyl aminopeptidase: ML435_04220.
  NADP+ => NADPH. Isocitrate + NADP+ <=> 2-Oxoglutarate + CO2 + NADPH + H+ (R00267, EC 1.1.1.42). Catalysed by isocitrate dehydrogenase: icd (ML435_07945).
  NADP+ => NADPH. 6-Phospho-D-gluconate + NADP+ <=> D-Ribulose 5-phosphate + CO2 + NADPH + H+ (R01528, EC 1.1.1.44). Catalysed by 6-phosphogluconate dehydrogenase: gndA (ML435_07065).
  NADP+ => NADPH. beta-D-Glucose 6-phosphate + NADP+ <=> D-Glucono-1,5-lactone 6-phosphate + NADPH + H+ (R02736, EC 1.1.1.363, 1.1.1.49). Catalysed by glucose-6-phosphate 1-dehydrogenase: zwf (ML435_07015).
